Organism: Oryza rufipogon
Source: OrufipogonCyc enzyme list, placed on PMN pathways by enzyme name (computationally predicted pathway/genome database)

Reactions in order:
1. (6R)-L-erythro-5,6,7,8-tetrahydrobiopterin + L-tryptophan + dioxygen => 5-hydroxy-L-tryptophan + 4a-hydroxy-L-erythro-5,6,7,8-tetrahydrobiopterin (EC 1.14.16.4)
   no enzyme is linked to this step in the database
2. 5-hydroxy-L-tryptophan + H+ => serotonin + CO2 (EC 4.1.1.28)
   enzyme: 5-hydroxy-L-tryptophan decarboxylase, encoded by ORUFI08G02770, ORUFI08G02790
3. acetyl-CoA + serotonin => H+ + coenzyme A + N-acetyl-serotonin (EC 2.3.1.87)
   no enzyme is linked to this step in the database
4. S-adenosyl-L-methionine + N-acetyl-serotonin => H+ + S-adenosyl-L-homocysteine + melatonin (EC 2.1.1.4)
   enzyme: hydroxyindole O-methyltransferase, encoded by ORUFI06G09220, ORUFI06G11410, ORUFI06G11420, ORUFI10G00860, ORUFI10G00880, ORUFI04G04460, ORUFI11G17210, ORUFI08G03830, ORUFI08G15320, ORUFI09G07120

Genes (12): ORUFI08G02770, ORUFI08G02790, ORUFI06G09220, ORUFI06G11410, ORUFI06G11420, ORUFI10G00860, ORUFI10G00880, ORUFI04G04460, ORUFI11G17210, ORUFI08G03830, ORUFI08G15320, ORUFI09G07120

Pathway name: serotonin and melatonin biosynthesis

Identifier: PWY-6030
Pathway class: Hormone, Neurotransmitter, and Signaling Molecule Biosynthesis
Evidence in the reference record: computational

Summary (from the reference record of this pathway):
Background Serotonin and melatonin are both derived from the amino acid L-tryptophan. Serotonin is a monoamine neurotransmitter found in the CNS and gut. In the CNS, it is causally involved in the regulation of mood, sleep, appetite, memory and learning [PMID 16615082]. Modulation of serotonin at synapses is the modus operandi of several classes of antidepressants. Serotonin in the periphery is expressed in the enterochromaffin cells of the gastrointestinal tract and regulates gut motility. Released from the enterochromaffin cells, it is taken up by platelets and plays a role in primary homeostasis and cell mediated immune responses [PMID 19630576]. Circulating serotonin derived from peripheral tissues is primarily metabolized in the liver to 5-hydroxyindole acetate, which is excreted in the urine, see serotonin degradation. Melatonin is a hormone regulating a number of different physiological functions including sleep induction, circadian rhythm, oxidative stress and immune response [PMID 9674691]. It is synthesized nocturnally in the pineal gland [PMID 20478436]. About this Pathway The biosynthesis of serotonin and melatonin utilize some common reactions starting from L-tryptophan. Tryptophan hydroxylase catalyzes the rate-limiting step of serotonin biosynthesis, the oxidation of L-tryptophan to 5-hydroxy-L-tryptophan [PMID 12379098]. The reaction, which occurs in the presence of molecular oxygen, requires tetrahydrobiopterin as a cofactor. Aromatic L-amino-acid decarboxylase is a pyridoxal 5-phosphate (PLP)-dependent enzyme that catalyzes the decarboxylation of 5-hydroxy-L-tryptophan to the indoleamine serotonin [PMID 1540578]. Serotonin N-acetyltransferase catalyzes the N-acetylation of serotonin to N-acetylserotonin, the rate-limiting step in melatonin synthesis. It is this enzyme which controls the circadian rhythm of melatonin production by the pineal gland. In all vertebrates, enzyme activity is highest at night time and activity decreases very rapidly upon exposure to light [PMID 9238858]. Rhythms in the mammalian pineal gland are set by afferent information derived from the endogenous clock in the hypothalamic suprachiasmatic nucleus (SCN). Acetylserotonin O-methyltransferase is the last enzyme of the melatonin biosynthesis pathway, catalyzing the transfer of a methyl group from S-adenosyl-L-methionine onto N-acetyl-serotonin, to produce melatonin. Melatonin levels are under strong genetic influence and have heterogeneous expression among individuals [PMID 21517957]. Abnormal melatonin synthesis has been reported as a risk factor for a variety of medical conditions, such as diabetes and psychiatric disorders [PMID 18516223].
